Pathway: Flagellar assembly - Streptomyces pactum
KEGG pathway spac02040
Organism: Streptomyces pactum (Prokaryotes > Bacteria > Actinomycetota > Streptomyces)
Projected from a reference pathway through KEGG orthologs, so not all of it need apply to this organism.
Class: Cellular Processes > Cell motility

## Genes
- B1H29_09660: RNA polymerase sigma factor [K03086]
- B1H29_21455: RNA polymerase subunit sigma [K03086]
- B1H29_25150: RNA polymerase subunit sigma-70 [K03086]
- B1H29_10525: RNA polymerase sigma factor WhiG [K02405]
